A KEGG organism pathway
Organism: Phodopus roborovskii (desert hamster) (Eukaryotes > Animals > Mammals > Rodents)
Derived from the reference map by orthology, which does not show that the pathway is active here.

Interactions and regulation (reference wiring, genes placed by orthology)
- Key: -> activation, -| inhibition, => induced expression, =| repressed expression, --- binding, -+- dissociation, ..> indirect effect, -/- lost interaction, ... state change.
- Tgfbr1/Tgfbr2 phosphorylates Smad2/Smad3
- the complex of Sh3kbp1 + Sh3gl1 group (Sh3gl1, Sh3gl2, Sh3gl3, Sh3glb1, Sh3glb2) + Cbl/Cblb/Cblc --- Egfr group (Egfr, Pdgfra, Fgfr2, Fgfr3, Fgfr4, Igf1r)
- the complex of Epn2/Epn3/Epn1 + Eps15l1/Eps15 --- Egfr group
- the complex of Clta/Cltb/Cltc + Ap2a1 group (Ap2a1, Ap2a2, Ap2b1, Ap2m1, Ap2s1) --- Ehd2
- Cbl group (Cbl, Cblb, Cblc, Nedd4, Nedd4l, Mdm2, Traf6, Rnf41, Itch, Smurf2, Smurf1, Wwp1) ubiquitinates Egfr group
- Dab2 --- Ldlr
- The complex of Grk1 group (Grk1, Grk3, Grk2, Grk6, Grk5, Grk4) + Arrb2/Arrb1 phosphorylates Cxcr4 group (Cxcr4, 127234378 [CCR5], 127226278 [CXCR1], 127226426 [CXCR2])
- Rhoa/127213106 [RHOA]/127235572 [RHOA] --- Il2ra/Il2rb/Il2rg
- Src phosphorylates Cav1/Cav2/Cav3
- Vps45 --- Rbsn
- Rbsn --- Rab4a; Ehd1
- Rab4a --- Rufy1/Rufy2
- Ehd1 --- Rab11fip1/Rab11fip2/Rab11fip5
- Rab11fip1/Rab11fip2/Rab11fip5 --- Rab11a/Rab11b
- 127224524 [CHMP5] --- Vps4a/Vps4b
- Vps4a/Vps4b --- Vta1
- Chmp7 --- Chmp4b/Chmp4c
- Chmp4b/Chmp4c --- Pdcd6ip
- Chmp1b/Chmp1a/127218266 [CHMP1] --- the complex of Vps4a/Vps4b + Vta1; Chmp2a/Chmp2b
- Hgs --- Stam2/Stam
- Mvb12a/Mvb12b --- Pdcd6ip

Genes
- Pip5k1c (127216545): phosphatidylinositol 4-phosphate 5-kinase type-1 gamma isoform X1 [K00889; EC 2.7.1.68]
- Pip5k1a (127232894): phosphatidylinositol 4-phosphate 5-kinase type-1 alpha [K00889; EC 2.7.1.68]
- Pip5k1b (127233599): phosphatidylinositol 4-phosphate 5-kinase type-1 beta [K00889; EC 2.7.1.68]
- Grk1 (127220270): rhodopsin kinase GRK1 [K00909; EC 2.7.11.14]
- Grk3 (127215942): beta-adrenergic receptor kinase 2 isoform X1 [K00910; EC 2.7.11.15]
- Grk2 (127228646): beta-adrenergic receptor kinase 1 [K00910; EC 2.7.11.15]
- Pld2 (127219002): phospholipase D2 [K01115; EC 3.1.4.4]
- Pld1 (127223360): phospholipase D1 isoform X1 [K01115; EC 3.1.4.4]
- Dnm1 (127222762): dynamin-1 [K01528; EC 3.6.5.5]
- Dnm3 (127223485): dynamin-3 isoform X1 [K01528; EC 3.6.5.5]
- Hras (127228530): GTPase HRas [K02833]
- Traf6 (127222196): TNF receptor-associated factor 6 [K03175; EC 2.3.2.27]
- 127226278: C-X-C chemokine receptor type 1 [K04175]
- 127234378: C-C chemokine receptor type 5 [K04180]
- Cxcr4 (127236416): C-X-C chemokine receptor type 4 isoform X1 [K04189]
- Pard3 (127234598): partitioning defective 3 homolog [K04237]
- Egfr (127233970): epidermal growth factor receptor isoform X1 [K04361; EC 2.7.10.1]
- Pdgfra (127232306): platelet-derived growth factor receptor alpha isoform X1 [K04363; EC 2.7.10.1]
- Tgfbr2 (127234956): TGF-beta receptor type-2 isoform X1 [K04388; EC 2.7.11.30]
- Cdc42 (127213370): cell division control protein 42 homolog isoform X1 [K04393]
- Arrb2 (127219017): beta-arrestin [K04439]
- Arrb1 (127227950): beta-arrestin [K04439]
- Smad2 (127234906): mothers against decapentaplegic homolog 2 [K04500]
- 127213106: Ras homolog gene family, member A [K04513]
- 127235572: Ras homolog gene family, member A [K04513]
- Rhoa (127236589): transforming protein RhoA [K04513]
- Clta (127224609): clathrin light chain A [K04644]
- Cltb (127229212): clathrin light chain B [K04645]
- Cltc (127224510): clathrin heavy chain [K04646]
- Tgfbr1 (127224670): TGF-beta receptor type-1 isoform X1 [K04674; EC 2.7.11.30]
- Smurf2 (127218217): E3 ubiquitin-protein ligase SMURF2 [K04678; EC 2.3.2.26]
- Smurf1 (127237278): E3 ubiquitin-protein ligase SMURF1 isoform X1 [K04678; EC 2.3.2.26]
- Zfyve16 (127221066): MAD, mothers against decapentaplegic interacting protein [K04679]
- Zfyve9 (127225142): MAD, mothers against decapentaplegic interacting protein [K04679]
- Stam2 (127222516): signal transducing adaptor molecule [K04705]
- Stam (127237459): signal transducing adaptor molecule [K04705]
- Cbl (127231592): E3 ubiquitin-protein ligase CBL [K04707; EC 2.3.2.27]
- 127226426: C-X-C chemokine receptor type 2 isoform X1 [K05050]
- Il2ra (127229952): interleukin-2 receptor subunit alpha [K05068]
- Il2rb (127225752): interleukin-2 receptor subunit beta [K05069]
- Il2rg (127218462): cytokine receptor common subunit gamma [K05070]
- Igf1r (127238044): insulin-like growth factor 1 receptor [K05087; EC 2.7.10.1]
- Fgfr2 (127228434): fibroblast growth factor receptor 2 isoform X1 [K05093; EC 2.7.10.1]
- Fgfr3 (127233728): fibroblast growth factor receptor 3 isoform X1 [K05094; EC 2.7.10.1]
- Fgfr4 (127229199): fibroblast growth factor receptor 4 [K05095; EC 2.7.10.1]
- Itch (127228095): E3 ubiquitin-protein ligase Itchy homolog isoform X1 [K05632; EC 2.3.2.26]
- Wwp1 (127232370): NEDD4-like E3 ubiquitin-protein ligase WWP1 [K05633; EC 2.3.2.26]
- Src (127224653): proto-oncogene tyrosine-protein kinase Src isoform X1 [K05704; EC 2.7.10.2]
- Git1 (127218875): G protein-coupled receptor kinase interactor 1 [K05737]
- Arpc5l (127222872): LOW QUALITY PROTEIN: actin-related protein 2/3 complex subunit 5-like protein [K05754]
- Arpc5 (127223418): actin-related protein 2/3 complex subunit 5 [K05754]
- Arpc4 (127236228): actin-related protein 2/3 complex subunit 4 isoform X1 [K05755]
- Arpc3 (127216070): actin-related protein 2/3 complex subunit 3 [K05756]
- Arpc1b (127237285): actin-related protein 2/3 complex subunit 1B [K05757]
- Arpc1a (127237286): actin-related protein 2/3 complex subunit 1A [K05757]
- Arpc2 (127226427): actin-related protein 2/3 complex subunit 2 [K05758]
- Prkci (127223347): protein kinase C iota type isoform X1 [K06069; EC 2.7.11.13]
- Pard6b (127223313): partitioning defective 6 homolog beta [K06093]
- Pard6a (127234719): partitioning defective 6 homolog alpha isoform X1 [K06093]
- Pard6g (127235063): partitioning defective 6 homolog gamma [K06093]
- Cav1 (127215339): caveolin 1 [K06278]
- Tfrc (127227077): transferrin receptor protein 1 [K06503]
- Igf2r (127237713): insulin-like growth factor 2 receptor [K06564]
- Mdm2 (127215724): E3 ubiquitin-protein ligase Mdm2 [K06643; EC 2.3.2.27]
- 127224265: H-2 class I histocompatibility antigen, D-D alpha chain isoform X1 [K06751]
- 127224353: H-2 class I histocompatibility antigen, D-D alpha chain isoform X1 [K06751]
- 127224384: H-2 class I histocompatibility antigen, Q10 alpha chain isoform X1 [K06751]
- 127224388: LOW QUALITY PROTEIN: H-2 class I histocompatibility antigen, Q10 alpha chain-like [K06751]
- 127224389: patr class I histocompatibility antigen, B-2 alpha chain-like isoform X1 [K06751]
- 127224404: H-2 class I histocompatibility antigen, D-37 alpha chain [K06751]
- 127224408: popy Class I histocompatibility antigen, A-1 alpha chain [K06751]
- 127224412: class I histocompatibility antigen, Gogo-B*0101 alpha chain [K06751]
- 127224413: class I histocompatibility antigen, Gogo-A*0101 alpha chain [K06751]
- 127224416: H-2 class I histocompatibility antigen, Q10 alpha chain-like [K06751]
- 127224417: HLA class I histocompatibility antigen, alpha chain F-like [K06751]
- 127224419: patr class I histocompatibility antigen, A-126 alpha chain [K06751]
- Rab35 (127215988): Ras-related protein Rab-35 [K07876]
- Rab4a (127234484): Ras-related protein Rab-4A [K07879]
- Rab5a (127236500): Ras-related protein Rab-5A [K07887]
- Rab5b (127215618): Ras-related protein Rab-5B [K07888]
- Rab5c (127216257): Ras-related protein Rab-5C [K07889]
- Rab22a (127222935): Ras-related protein Rab-22 [K07891]
- Rab31 (127226759): Ras-related protein Rab-22 [K07891]
- Rab7a (127235991): ras-related protein Rab-7a [K07897; EC 3.6.5.2]
- Rab8a (127217264): ras-related protein Rab-8A [K07901]
- Rab10 (127220057): Ras-related protein Rab-10 [K07903]
- Rab11a (127231889): Ras-related protein Rab-11A [K07904]
- Rab11b (127217791): Ras-related protein Rab-11B [K07905]
- 127224900: ADP-ribosylation factor 1 [K07937]
- Arf3 (127226036): ADP-ribosylation factor 3 [K07938]
- Arf4 (127216156): ADP-ribosylation factor 4 [K07939]
- 127217583: ADP-ribosylation factor 4 [K07939]
- Arf5 (127215374): ADP-ribosylation factor 5 [K07940]
- Arf6 (127230644): ADP-ribosylation factor 6 [K07941]
- Grk6 (127229190): G protein-coupled receptor kinase 6 isoform X1 [K08291; EC 2.7.11.16]
- Grk5 (127233482): G protein-coupled receptor kinase 5 [K08291; EC 2.7.11.16]
- Grk4 (127233690): G protein-coupled receptor kinase 4 isoform X1 [K08291; EC 2.7.11.16]
- Dnajc6 (127224981): DnaJ homolog subfamily C member 6 [K09526]
- Pml (127231823): E3 SUMO-protein ligase PML [K10054; EC 2.3.2.-]
- Capza3 (127212863): F-actin-capping protein subunit alpha-3 [K10364]
- Capza2 (127215338): F-actin-capping protein subunit alpha-2 [K10364]
- Capza1 (127232991): F-actin-capping protein subunit alpha-1 [K10364]
- Capzb (127213175): F-actin-capping protein subunit beta isoform X1 [K10365]
- Kif5a (127215673): kinesin heavy chain [K10396; EC 5.6.1.3]
- Kif5c (127222536): kinesin heavy chain [K10396; EC 5.6.1.3]
- Kif5b (127237451): kinesin-1 heavy chain [K10396; EC 5.6.1.3]
- Nedd4 (127231695): E3 ubiquitin-protein ligase NEDD4 [K10591; EC 2.3.2.26]
- Sh3gl1 (127216750): endophilin-A [K11247]
- Sh3gl2 (127224914): endophilin-A [K11247]
- Sh3gl3 (127238146): endophilin-A [K11247]
- Sh3glb1 (127229734): endophilin-B1 [K11248]
- Ap2a1 (127213922): AP-2 complex subunit alpha [K11824]
- Ap2a2 (127228553): AP-2 complex subunit alpha [K11824]
- Ap2b1 (127218639): AP-2 complex subunit beta-1 [K11825]
- Ap2m1 (127226967): AP-2 complex subunit mu-1 [K11826]
- Ap2s1 (127238354): AP-2 complex subunit sigma-1 [K11827]
- Usp8 (127221505): ubiquitin carboxyl-terminal hydrolase 8 [K11839; EC 3.4.19.12]
- Stambp (127235657): STAM-binding protein isoform X1 [K11866; EC 3.4.19.12]
- Rnf41 (127215628): E3 ubiquitin-protein ligase NRDP1 isoform X1 [K11981; EC 2.3.2.27]
- Hgs (127220194): hepatocyte growth factor-regulated tyrosine kinase substrate [K12182]
- Tsg101 (127213693): ESCRT-I complex subunit TSG101 [K12183]
- Vps28 (127225709): ESCRT-I complex subunit VPS28 [K12184]
- Vps37a (127220437): ESCRT-I complex subunit VPS37 [K12185]
- Vps37c (127228859): ESCRT-I complex subunit VPS37 [K12185]
- Vps37d (127236878): ESCRT-I complex subunit VPS37 [K12185]
- Vps37b (127237021): ESCRT-I complex subunit VPS37 [K12185]
- Mvb12a (127217231): ESCRT-I complex subunit MVB12 [K12186]
- Mvb12b (127222799): ESCRT-I complex subunit MVB12 [K12186]
- Snf8 (127238143): ESCRT-II complex subunit VPS22 [K12188]
- Vps25 (127216603): ESCRT-II complex subunit VPS25 [K12189]
- Vps36 (127220319): ESCRT-II complex subunit VPS36 [K12190]
- Chmp2a (127238998): charged multivesicular body protein 2A [K12191]
- Chmp2b (127227427): charged multivesicular body protein 2B [K12192]
- Chmp3 (127235750): charged multivesicular body protein 3 [K12193]
- Chmp4b (127228174): charged multivesicular body protein 4A/B [K12194]
- Chmp6 (127220064): charged multivesicular body protein 6 [K12195]
- Vps4a (127234494): vacuolar protein-sorting-associated protein 4 [K12196]
- Vps4b (127236277): vacuolar protein-sorting-associated protein 4 [K12196]
- 127218266: charged multivesicular body protein 1 [K12197]
- Chmp1b (127234088): charged multivesicular body protein 1 [K12197]
- Chmp1a (127234399): charged multivesicular body protein 1 [K12197]
- 127224524: charged multivesicular body protein 5-like [K12198]
- Vta1 (127235928): vacuolar protein sorting-associated protein VTA1 [K12199]
- Pdcd6ip (127234525): programmed cell death 6-interacting protein [K12200]
- Ehd2 (127239045): EH domain-containing protein 2 [K12469]
- Sh3kbp1 (127217904): SH3 domain-containing kinase-binding protein 1 [K12470]
- Epn2 (127219165): epsin [K12471]
- Epn3 (127235081): epsin [K12471]
- Epn1 (127239024): epsin [K12471]
- Eps15l1 (127217257): epidermal growth factor receptor substrate 15 [K12472]
- Eps15 (127225153): epidermal growth factor receptor substrate 15 [K12472]
- Ldlr (127231291): low-density lipoprotein receptor [K12473]
- Dab2 (127220617): disabled homolog 2 [K12475]
- Ehd4 (127221601): EH domain-containing protein 4 [K12477]
- Eea1 (127237916): early endosome antigen 1 [K12478]
- Vps45 (127232602): vacuolar protein sorting-associated protein 45 [K12479]
- Rabep1 (127218978): Rab GTPase-binding effector protein 1 [K12480]
- Rbsn (127235953): rabenosyn-5 [K12481]
- Rufy1 (127219331): RUN and FYVE domain-containing protein 1/2 [K12482]
- Rufy2 (127224050): RUN and FYVE domain-containing protein 1/2 [K12482]
- Ehd1 (127228744): EH domain-containing protein 1 [K12483]
- Rab11fip1 (127220379): Rab11 family-interacting protein 1/2/5 [K12484]
- Rab11fip2 (127233249): Rab11 family-interacting protein 1/2/5 [K12484]
- Rab11fip5 (127235473): Rab11 family-interacting protein 1/2/5 [K12484]
- Rab11fip4 (127218817): Rab11 family-interacting protein 3/4 [K12485]
- Rab11fip3 (127219484): Rab11 family-interacting protein 3/4 [K12485]
- Smap2 (127225293): stromal membrane-associated protein [K12486]
- Smap1 (127236530): stromal membrane-associated protein [K12486]
- Git2 (127215972): G protein-coupled receptor kinase interactor 2 [K12487]
- Asap3 (127213271): arf-GAP with SH3 domain, ANK repeat and PH domain-containing protein 3 [K12488]
- 127215302: LOW QUALITY PROTEIN: arf-GAP with SH3 domain, ANK repeat and PH domain-containing protein 2-like [K12488]
- Asap1 (127235294): arf-GAP with SH3 domain, ANK repeat and PH domain-containing protein 1 isoform X1 [K12488]
- Asap2 (127237599): LOW QUALITY PROTEIN: arf-GAP with SH3 domain, ANK repeat and PH domain-containing protein 2 [K12488]
- Acap3 (127213555): Arf-GAP with coiled-coil, ANK repeat and PH domain-containing protein [K12489]
- Acap1 (127219040): Arf-GAP with coiled-coil, ANK repeat and PH domain-containing protein [K12489]
- Acap2 (127227054): Arf-GAP with coiled-coil, ANK repeat and PH domain-containing protein [K12489]
- Arap3 (127234030): Arf-GAP with Rho-GAP domain, ANK repeat and PH domain-containing protein 3 [K12490]
- Agap1 (127226676): Arf-GAP with GTPase, ANK repeat and PH domain-containing protein 1/3/4/5/6/9/11 [K12491]
- Agap3 (127235791): Arf-GAP with GTPase, ANK repeat and PH domain-containing protein 1/3/4/5/6/9/11 [K12491]
- Arfgap1 (127222499): ADP-ribosylation factor GTPase-activating protein 1 [K12492]
- Arfgap2 (127222244): ADP-ribosylation factor GTPase-activating protein 2/3 [K12493]
- Arfgap3 (127225876): ADP-ribosylation factor GTPase-activating protein 2/3 [K12493]
- Psd3 (127220207): PH and SEC7 domain-containing protein [K12494]
- Psd4 (127222555): PH and SEC7 domain-containing protein [K12494]
- Psd (127233555): PH and SEC7 domain-containing protein [K12494]
- Psd2 (127235182): PH and SEC7 domain-containing protein [K12494]
- Iqsec2 (127217693): IQ motif and SEC7 domain-containing protein [K12495]
- Iqsec1 (127235981): IQ motif and SEC7 domain-containing protein [K12495]
- Iqsec3 (127236183): IQ motif and SEC7 domain-containing protein [K12495]
- Amph (127229588): amphiphysin [K12562]
- 127233963: amphiphysin [K12562]
- Bin1 (127235193): myc box-dependent-interacting protein 1 isoform X1 [K12562]
- Cav2 (127215334): caveolin 2 [K12958]
- Cav3 (127236204): caveolin 3 [K12959]
- Nedd4l (127234264): E3 ubiquitin-protein ligase NEDD4-like isoform X1 [K13305; EC 2.3.2.26]
- 127227996: folate receptor alpha [K13649]
- Pip5kl1 (127222773): phosphatidylinositol 4-phosphate 5-kinase-like protein 1 [K13712; EC 2.7.1.68]
- Chmp7 (127230209): charged multivesicular body protein 7 [K15053]
- Actr2 (127233840): actin-related protein 2 isoform X1 [K17260]
- Agap2 (127215680): Arf-GAP with GTPase, ANK repeat and PH domain-containing protein 2 [K17848]
- Snx1 (127231916): sorting nexin-1/2 [K17917]
- Snx2 (127234286): sorting nexin-1/2 [K17917]
- Snx3 (127215178): sorting nexin-3/12 [K17918]
- Snx12 (127218458): sorting nexin-3/12 [K17918]
- Snx4 (127227096): sorting nexin-4 [K17919]
- Snx5 (127221352): sorting nexin-5/6/32 [K17920]
- Snx32 (127227827): sorting nexin-5/6/32 [K17920]
- Snx6 (127230592): sorting nexin-5/6/32 [K17920]
- Arap1 (127227988): Arf-GAP with Rho-GAP domain, ANK repeat and PH domain-containing protein 1 [K18439]
- Arap2 (127213586): Arf-GAP with Rho-GAP domain, ANK repeat and PH domain-containing protein 2 [K18440]
- Cyth2 (127213684): cytohesin [K18441]
- Cyth1 (127219757): cytohesin [K18441]
- Cyth4 (127225757): cytohesin [K18441]
- Cyth3 (127237241): cytohesin [K18441]
- Arfgef2 (127223476): brefeldin A-inhibited guanine nucleotide-exchange protein [K18442]
- Arfgef1 (127231497): brefeldin A-inhibited guanine nucleotide-exchange protein [K18442]
- Gbf1 (127233498): Golgi-specific brefeldin A-resistance guanine nucleotide exchange factor 1 [K18443]
- Washc1 (127226763): WASH complex subunit 1 [K18461]
- Washc2c (127236236): WASH complex subunit 2 [K18462]
- Washc3 (127237926): WASH complex subunit 3 [K18463]
- Washc5 (127235383): WASH complex subunit 5 [K18464]
- Washc4 (127237853): WASH complex subunit 4 [K18465]
- Vps26a (127224042): vacuolar protein sorting-associated protein 26A/B [K18466]
- 127226091: vacuolar protein sorting-associated protein 26A/B [K18466]
- Vps26b (127231399): vacuolar protein sorting-associated protein 26A/B [K18466]
- Vps29 (127216066): vacuolar protein sorting-associated protein 29 [K18467]
- Vps35 (127229928): vacuolar protein sorting-associated protein 35 [K18468]
- 127219665: actin-related protein 3 [K18584]
- Actr3b (127235613): actin-related protein 3B isoform X1 [K18584]
- Actr3 (127236475): actin-related protein 3 [K18584]
- Prkcz (127213543): protein kinase C zeta type [K18952; EC 2.7.11.13]
- Spart (127216337): spartin [K19366]
- Spg21 (127231901): maspardin [K19367]
- Zfyve27 (127233242): protrudin [K19368]
- Wipf2 (127215583): WAS/WASL-interacting protein [K19475]
- Wipf1 (127222408): WAS/WASL-interacting protein [K19475]
- Wipf3 (127235702): WAS/WASL-interacting protein [K19475]
- Ist1 (127234713): vacuolar protein sorting-associated protein IST1 [K19476]
- Sh3glb2 (127222719): endophilin-B2 [K21269]
- Cblb (127227249): E3 ubiquitin-protein ligase CBL-B isoform X1 [K22517; EC 2.3.2.27]
- Cblc (127238846): E3 ubiquitin-protein ligase CBL-C isoform X1 [K22518; EC 2.3.2.27]
- Dnm2 (127231280): dynamin-2 isoform X1 [K23484; EC 3.6.5.5]
- Smad3 (127231871): mothers against decapentaplegic homolog 3 [K23605]
- Wasl (127215364): neural Wiskott-Aldrich syndrome protein [K23612]
- Chmp4c (127231278): charged multivesicular body protein 4C [K24782]

This pathway is Endocytosis - Phodopus roborovskii (desert hamster).
KEGG pathway prob04144
Class: Cellular Processes > Transport and catabolism
